Lipoprotein biosynthesis (signal peptide cleavage) in Amycolatopsis bartoniae

Class: Protein modification. Proteins placed by automatic annotation (unreviewed entries).

Other members. Genes: lspA (GCM10017566_57180, A0A8H9IZP0)
